S-adenosyl-L-methionine biosynthesis in Berryella wangjianweii

Class: Amino-acid biosynthesis. Proteins placed by automatic annotation (unreviewed entries).

Sub-pathway: S-adenosyl-L-methionine from L-methionine
Step 1 of 1: methionine adenosyltransferase (EC 2.5.1.6). Genes: metK (HLV38_06945, A0A6M8J1P7)
  L-methionine + ATP + H2O = S-adenosyl-L-methionine + phosphate + diphosphate [RHEA:21080]
